chorismate biosynthesis from 3-dehydroquinate

Organism: Beta vulgaris subsp. vulgaris
Source: SugarbeetCyc enzyme list, placed on PMN pathways by enzyme name (computationally predicted pathway/genome database)

Identifier: PWY-6163
Pathway class: Chorismate Biosynthesis
Part of: chorismate biosynthesis I
Linked pathways: 3-dehydroquinate -> 3-dehydroquinate biosynthesis I
Evidence in the reference record: experimental

Summary (from the reference record of this pathway):
Background In this pathway chorismate is synthesized from 3-dehydroquinate. The pathway is found in prokaryotes (both bacteria and archaea) and several eukaryotes, including ascomycete fungi, apicomplexans, plants and algae [PMID 16963634]. However, it's starting point, 3-dehydroquinate, can be synthesized in different routes. In most microorganisms it is synthesized from D-erythrose 4-phosphate (see 3-dehydroquinate biosynthesis I), but the methanogens of the Euryarchaeota phylum utilize an alternative route [PMID 15182204] (see 3-dehydroquinate biosynthesis II (archaea)). Chorismate is an intermediate in the synthesis of the three aromatic amino acids: L-phenylalanine, L-tyrosine and L-tryptophan. These amino acids serve as substrates in other pathways for secondary metabolites such as alkaloids, flavonoids, lignin, coumarin, indole derivatives and other phenolic compounds [PMID 22296303]. Shikimate is an important intermediate in the chorismate biosynthetic pathway. It was first isolated from Japanese star anise. Shikimate is used for the production of some antiviral drugs used to halt the spread of the flu virus, but as a biosynthetic intermediate, it is usually not found in high concentrations in organisms. Shikimate can be easily harvested from the needles of several species of pine trees, and biosynthetic pathways in Escherichia coli have been enhanced to obtain sufficient amounts of the metabolite for commercial use. About this Pathway 3-deoxy-d-arabino-heptulosonate 7-phosphate synthase (DAHP synthase) catalyzes the condensation of phosphoenolpyruvate and D-erythrose 4-phosphate to form 3-deoxy-D-arabino-heptulosonate 7-phosphate (DAHP). It is a crucial enzyme that controls flux through the chorismate pathway in plants [PMID 22296303]. Three different isoforms of the enzyme encoded by aroF, aroG and aroH are expressed in Escherichia coli and these enzymes are subject to feedback inhibition by the aromatic amino acids produced [PMID 4884590]. 3-dehydroquinate synthase catalyzes the transformation of DAHP to 3-dehydroquinate (DHQ). While this reaction requires NAD as a cofactor, there is no net use of NAD as the reaction regenerates it. 3-dehydroquinate dehydratase hydrolyzes DHQ to 3-dehydroshikimate which is subsequently reduced to shikimate by shikimate dehydrogenase. Shikimate kinase catalyzes the fifth reaction in chorismate biosynthesis. The kinase forms a complex with the bifunctional DAHP synthase-chorismate mutase enzyme. The complex may serve as a regulatory unit [PMID 170268]. 5-enolpyruvoylshikimate-3-phosphate synthase catalyzes the penultimate step in chorismate biosynthesis. The synthase is activated by ammonium ions and exhibits allosteric behavior. Glyphosate (N-phosphonomethyl glycine) acts as a competitive inhibitor with respect to PEP and as a partial uncompetitive inhibitor with respect to shikimate 3-P [PMID 3111378, 7744055, 7589547]. Chorismate synthase acts in the shikimate pathway. It catalyses the conversion of 5-enolpyruvylshikimate 3-phosphate into chorismate, the key branch-point intermediate in aromatic biosynthesis.

Reactions in order:
1. 3-dehydroquinate => H2O + 3-dehydroshikimate (EC 4.2.1.10; 3-DEHYDROQUINATE-DEHYDRATASE-RXN)
   enzyme: 3-dehydroquinate dehydratase, encoded by BV4_083140_FXYO
2. H+ + 3-dehydroshikimate + NADPH => shikimate + NADP+ (EC 1.1.1.25; SHIKIMATE-5-DEHYDROGENASE-RXN)
   enzyme: shikimate dehydrogenase, encoded by BV4_083140_FXYO, BV4_083150_WJIT
3. shikimate + ATP => H+ + shikimate 3-phosphate + ADP (EC 2.7.1.71; SHIKIMATE-KINASE-RXN)
   enzyme: shikimate kinase, encoded by BV6_149930_QMFQ
4. shikimate 3-phosphate + phosphoenolpyruvate => 5-enolpyruvoyl-shikimate 3-phosphate + phosphate (EC 2.5.1.19; 2.5.1.19-RXN)
   enzyme: 3-phosphoshikimate 1-carboxyvinyltransferase, encoded by BV1_018980_ZNFO, BV5_112760_IDOJ
5. 5-enolpyruvoyl-shikimate 3-phosphate => phosphate + chorismate (EC 4.2.3.5; CHORISMATE-SYNTHASE-RXN)
   enzyme: chorismate synthase, encoded by BV2_038310_EAMM

Genes (6): BV4_083140_FXYO, BV4_083150_WJIT, BV6_149930_QMFQ, BV1_018980_ZNFO, BV5_112760_IDOJ, BV2_038310_EAMM
